Organism: Coffea canephora
Source: MapMan bin assignment (PLAZA 5.0)

Genes assigned to this bin (1):
- Cc00_g30860

MapMan bin: Redox homeostasis > glutathione-based redox regulation > glutathione degradation > deaminated-glutathione amidase
Identifier: 10.3.2.3
Parent bin: Redox homeostasis > glutathione-based redox regulation > glutathione degradation
